DTMP biosynthesis via salvage pathway in Aliirhizobium wenxiniae

Class: Pyrimidine metabolism. Proteins placed by automatic annotation (unreviewed entries).

Sub-pathway: dTMP from thymine
Step 1 of 2: thymidine phosphorylase (EC 2.4.2.4); pyrimidine-nucleoside phosphorylase (EC 2.4.2.2). Genes: deoA (HNQ72_002939, A0A7X0D127)
  thymidine + phosphate = 2-deoxy-alpha-D-ribose 1-phosphate + thymine [RHEA:16037]
